Lipoprotein biosynthesis (N-acyl transfer) in Olivibacter domesticus

Class: Protein modification. Proteins placed by automatic annotation (unreviewed entries).

Member: apolipoprotein N-acyltransferase (EC 2.3.1.269). Genes: lnt (SAMN05661044_04815, A0A1H7XB59)
  N-terminal S-1,2-diacyl-sn-glyceryl-L-cysteinyl-[lipoprotein] + a glycerophospholipid = N-acyl-S-1,2-diacyl-sn-glyceryl-L-cysteinyl-[lipoprotein] + a 2-acyl-sn-glycero-3-phospholipid + H(+) [RHEA:48228]
